Glyoxylate cycle in Deinococcus cavernae

Class: Carbohydrate metabolism. Proteins placed by automatic annotation (unreviewed entries).

Sub-pathway: (S)-malate from isocitrate
Step 2 of 2: malate synthase (EC 2.3.3.9). Genes: D3875_02190 (A0A418VGS6)
  glyoxylate + acetyl-CoA + H2O = (S)-malate + CoA + H(+) [RHEA:18181]
